Spermidine biosynthesis in Methanococcus vannielii SB

Class: Amine and polyamine biosynthesis. Proteins placed by automatic annotation (unreviewed entries).

Sub-pathway: spermidine from putrescine
Step 1 of 1: spermidine synthase (EC 2.5.1.16). Genes: speE (Mevan_0896, A6UQM9)
  S-adenosyl 3-(methylsulfanyl)propylamine + putrescine = S-methyl-5'-thioadenosine + spermidine + H(+) [RHEA:12721]
